Transferases: transferring aldehyde or ketonic groups (EC 2.2) in the metabolic network bigg_iAF987 of Geobacter metallireducens (strain ATCC 53774 / DSM 7210 / GS-15)

- Transketolase (TKT1): alpha-D-ribofuranose 5-phosphate + D-xylulose 5-phosphate <=> glyceraldehyde 3-phosphate + D-sedoheptulose 7-phosphate [cytoplasm]. Genes: (Gmet_0552 and Gmet_0551) or Gmet_0178. EC 2.2.1.1
- 2-aceto-2-hydroxybutanoate synthase (ACHBS): 2-oxobutanoate + H(+) + pyruvate => CO2 + (S)-2-ethyl-2-hydroxy-3-oxobutanoate [cytoplasm]. Genes: Gmet_1261 and Gmet_1260. EC 2.2.1.6
- Transketolase (TKT2): beta-D-fructose 6-phosphate + glyceraldehyde 3-phosphate <=> D-xylulose 5-phosphate + 2 H(+) + D-erythrose 4-phosphate [cytoplasm]. Genes: (Gmet_0552 and Gmet_0551) or Gmet_0178. EC 2.2.1.1
- Transaldolase (TALA): beta-D-fructose 6-phosphate + 2 H(+) + D-erythrose 4-phosphate <=> glyceraldehyde 3-phosphate + D-sedoheptulose 7-phosphate [cytoplasm]. Genes: Gmet_0497. EC 2.2.1.2
- 1-deoxy-D-xylulose 5-phosphate synthase (DXPS): glyceraldehyde 3-phosphate + pyruvate => CO2 + H(+) + 1-deoxy-D-xylulose 5-phosphate [cytoplasm]. Genes: Gmet_1934 or Gmet_2822. EC 2.2.1.7
